# Glycosaminoglycan biosynthesis - keratan sulfate - Hyperoodon ampullatus (northern bottlenose whale)
KEGG pathway hamp00533
Organism: Hyperoodon ampullatus (northern bottlenose whale)
Genes are placed on KEGG's reference pathway by orthology. The organism may not use every step.
Only part of this genome's gene assignments is listed here.
Class: Metabolism > Glycan biosynthesis and metabolism

Keratan sulfate (KS) is a glycosaminoglycan with the basic disaccharide unit of N-acetyllactosamine, Gal(b1-4)GlcNAc(b1-3), with sulfate esters at C-6 of GlcNAc and Gal residues. There are two types of KS distinguished by the protein linkage: type I for N-linked via the N-glycan core structure and type II for O-linked via the O-glycan core 2 structure.

Genes
- FUT8 (307050135): glycoprotein 6-alpha-L-fucosyltransferase [K00717; EC 2.4.1.68]
- B3GNT2 (307064766): N-acetyllactosaminide beta-1,3-N-acetylglucosaminyltransferase [K00741; EC 2.4.1.149]
- ST3GAL3 (307048634): N-acetyllactosaminide alpha-2,3-sialyltransferase (sialyltransferase 6) [K00781; EC 2.4.3.6]
- CHST2 (307053477): carbohydrate 6-sulfotransferase 2 [K04745; EC 2.8.2.-]
- CHST4 (307066787): carbohydrate 6-sulfotransferase 4 [K04746; EC 2.8.2.-]
- B4GALT1 (307055122): beta-1,4-galactosyltransferase 1 [K07966; EC 2.4.1.22, 2.4.1.90, 2.4.1.38, 2.4.1.-]
- B4GALT2 (307047774): beta-1,4-galactosyltransferase 2 [K07967; EC 2.4.1.22, 2.4.1.90, 2.4.1.38, 2.4.1.-]
- B4GALT3 (307069586): beta-1,4-galactosyltransferase 3 [K07968; EC 2.4.1.90, 2.4.1.38, 2.4.1.-]
- LOC307066656 (307066656): carbohydrate 6-sulfotransferase 6 [K09671; EC 2.8.2.-]
